Pathway: Glycosaminoglycan biosynthesis - chondroitin sulfate / dermatan sulfate - Calliphora vicina (urban bluebottle blowfly)
KEGG pathway cvj00532
Organism: Calliphora vicina (urban bluebottle blowfly) (Eukaryotes > Animals > Insects > Diptera)
The steps and any description are KEGG's general ones. This genome's genes are matched to them by orthology.
Only part of this genome's gene assignments is listed here.
Class: Metabolism > Glycan biosynthesis and metabolism

Glycosaminoglycan biosynthesis, linkage tetrasaccharide (module M00057, complete in this genome):
Step 1: [Protein]-L-serine => (Xyl)1 (Ser)1. UDP-D-xylose + [Protein]-L-serine <=> UDP + G00154 (R05925, EC 2.4.2.26). Catalysed by protein xylosyltransferase: oxt (135953959).
Step 2: (Xyl)1 (Ser)1 => (Gal)1 (Xyl)1 (Ser)1. UDP-D-galactose + G00154 <=> UDP + G00155 (R05926, EC 2.4.1.133). Catalysed by xylosylprotein 4-beta-galactosyltransferase: beta4GalT7 (135963727).
Step 3: (Gal)1 (Xyl)1 (Ser)1 => (Gal)2 (Xyl)1 (Ser)1. UDP-D-galactose + G00155 <=> UDP + G00156 (R05927, EC 2.4.1.134). Catalysed by galactosylxylosylprotein 3-beta-galactosyltransferase: beta3GalTII (135952300).
Step 4: (Gal)2 (Xyl)1 (Ser)1 => (Gal)2 (GlcA)1 (Xyl)1 (Ser)1. UDP-D-glucuronate + G00156 <=> UDP + G00157 (R05928, EC 2.4.1.135). Catalysed by galactosylgalactosylxylosylprotein 3-beta-glucuronosyltransferase 3: GlcAT-I (135958234).

Glycosaminoglycan biosynthesis, chondroitin sulfate backbone (module M00058, partly present):
Step 1: (Gal)2 (GlcA)1 (Xyl)1 (Ser)1 => (Gal)2 (GalNAc)1 (GlcA)1 (Xyl)1 (Ser)1. Reaction R05929.
Step 2: (Gal)2 (GalNAc)1 (GlcA)1 (Xyl)1 (Ser)1 => (Gal)2 (GalNAc)1 (GlcA)2 (Xyl)1 (Ser)1. UDP-D-glucuronate + G00158 <=> UDP + G00159 (R05931, EC 2.4.1.226). Catalysed by chondroitin polymerizing factor: Chpf (135958175); chondroitin sulfate synthase: Chsy (135956797).
Step 3: (Gal)2 (GalNAc)1 (GlcA)2 (Xyl)1 (Ser)1 => (Gal)2 (GalNAc)2 (GlcA)2 (Xyl)1 (Ser)1. UDP-N-acetyl-D-galactosamine + G00159 <=> UDP + G00160 (R05932, EC 2.4.1.175). Catalysed by chondroitin polymerizing factor: Chpf; chondroitin sulfate synthase: Chsy.

Other genes on the map:
135951103: chondroitin 4-sulfotransferase 11 [K01017; EC 2.8.2.5]

Modules complete in this genome:
Glycosaminoglycan biosynthesis, linkage tetrasaccharide (M00057)
